A KEGG organism pathway
Organism: Granulicatella elegans (Prokaryotes > Bacteria > Bacilli > Granulicatella)
The steps and any description are KEGG's general ones. This genome's genes are matched to them by orthology.

## Reaction sequence 1
1. Acetyl-CoA <=> Acetyl phosphate. Acetyl-CoA + Orthophosphate <=> CoA + Acetyl phosphate (R00230, EC 2.3.1.8). Catalysed by phosphate acetyltransferase: pta (LK443_06260).
2. Acetyl phosphate <=> Acetate. ATP + Acetate <=> ADP + Acetyl phosphate (R00315, EC 2.7.2.1). Catalysed by acetate kinase: LK443_00390.

The pathway described above: Taurine and hypotaurine metabolism - Granulicatella elegans
KEGG pathway geg00430
Class: Metabolism > Metabolism of other amino acids

## Modules complete in this genome
  Phosphate acetyltransferase-acetate kinase pathway, acetyl-CoA => acetate (M00579)
